A KEGG organism pathway
Organism: Bradyrhizobium sp. BTAi1 (Prokaryotes > Bacteria > Alphaproteobacteria > Bradyrhizobium)
The steps and any description are KEGG's general ones. This genome's genes are matched to them by orthology.

[Genes]
  mfd (BBta_4157): transcription-repair coupling factor [K03723; EC 5.6.2.4]
  BBta_1082: putative transcription repair coupling factor [K03723; EC 5.6.2.4]
  uvrA (BBta_4379): UvrABC system protein A [K03701]
  BBta_1782: Excinuclease ABC subunit B [K03702]
  uvrC (BBta_1728): Excinuclease ABC subunit C [K03703]
  uvrD (BBta_6141): ATP-dependent DNA helicase, Rep family [K03657; EC 5.6.2.4]
  BBta_7513: ATP-dependent DNA helicase, Rep family [K03657; EC 5.6.2.4]
  polA (BBta_7357): DNA polymerase I [K02335; EC 2.7.7.7]
  ligA (BBta_6162): DNA ligase (Polydeoxyribonucleotide synthase (NAD+)) [K01972; EC 6.5.1.2]

This pathway is Nucleotide excision repair - Bradyrhizobium sp. BTAi1.
KEGG pathway bbt03420
Class: Genetic Information Processing > Replication and repair
